Coenzyme A biosynthesis in Rubripirellula reticaptiva

Class: Cofactor biosynthesis. Proteins placed by automatic annotation (unreviewed entries).

Sub-pathway: CoA from (R)-pantothenate
Step 1 of 5: pantothenate kinase (EC 2.7.1.33). Genes: coaX (Poly59_09360, A0A5C6FBT4)
  (R)-pantothenate + ATP = (R)-4'-phosphopantothenate + ADP + H(+) [RHEA:16373]
Step 4 of 5: pantetheine-phosphate adenylyltransferase (EC 2.7.7.3). Genes: coaD (Poly59_29060, A0A5C6ESI1)
  (R)-4'-phosphopantetheine + ATP + H(+) = 3'-dephospho-CoA + diphosphate [RHEA:19801]
Step 5 of 5: dephospho-CoA kinase (EC 2.7.1.24). Genes: coaE (Poly59_53400, A0A5C6EBY0)
  3'-dephospho-CoA + ATP = ADP + CoA + H(+) [RHEA:18245]
